One subsystem of Path2Models BMID000000141930, a genome-scale metabolic model of Pyrenophora teres f. teres (strain 0-1): 1 reaction and 2 genes.
The model assigns no subsystems; reactions are grouped by the KEGG pathway of their KEGG reaction, so a group may be only a fragment of its pathway. Arrows are two-way because the pipeline did not curate directions.

- sedoheptulose 7-phosphate(2-) + 1-deoxy-1-imino-D-erythrose 4-phosphate <-> 3-amino-3-deoxy-D-fructose 6-phosphate + D-ribose 5-phosphate in the intracellular. sedoheptulose-7-phosphate:D-glyceraldehyde-3-phosphate glycolaldehydetransferase (EC 2.2.1.-, 2.2.1.1), encoded by PTT_09675 or PTT_19509.

Genes: PTT_09675, PTT_19509

Subsystem: Biosynthesis of ansamycins